MapMan bin: Lipid metabolism > lipid degradation > fatty acid degradation > core beta-oxidation > 3-ketoacyl-CoA thiolase (KAT)
Species: Amborella trichopoda
Database: MapMan bin assignment (PLAZA 5.0)
Identifier: 5.7.3.2.3
Parent bin: Lipid metabolism > lipid degradation > fatty acid degradation > core beta-oxidation

Genes assigned to this bin (1):
- ATR0787G145
